Pectin degradation in Galbibacter orientalis DSM 19592

Class: Glycan metabolism. Proteins placed by automatic annotation (unreviewed entries).

Sub-pathway: 2-dehydro-3-deoxy-D-gluconate from pectin
Step 1 of 5: pectinesterase (EC 3.1.1.11). Genes: JoomaDRAFT_0282 (I3C146)
  [(1->4)-alpha-D-galacturonosyl methyl ester](n) + n H2O = [(1->4)-alpha-D-galacturonosyl](n) + n methanol + n H(+) [RHEA:22380]
Step 4 of 5: 5-dehydro-4-deoxy-D-glucuronate isomerase (EC 5.3.1.17). Genes: kduI (JoomaDRAFT_1118, I3C3E4)
  5-dehydro-4-deoxy-D-glucuronate = 3-deoxy-D-glycero-2,5-hexodiulosonate [RHEA:23896]
